# Vitamin B6 metabolism - Streptomyces prasinus
KEGG pathway spra00750
Organism: Streptomyces prasinus (Prokaryotes > Bacteria > Actinomycetota > Streptomyces)
The steps and any description are KEGG's general ones. This genome's genes are matched to them by orthology.
Class: Metabolism > Metabolism of cofactors and vitamins

Reactions
2-Oxo-3-hydroxy-4-phosphobutanoate <=> O-Phospho-4-hydroxy-L-threonine. O-Phospho-4-hydroxy-L-threonine + 2-Oxoglutarate <=> 2-Oxo-3-hydroxy-4-phosphobutanoate + L-Glutamate (R05085, EC 2.6.1.52). Catalysed by phosphoserine aminotransferase: serC (CP972_16045).
Pyridoxine phosphate => Pyridoxal phosphate. Pyridoxine phosphate + Oxygen <=> Hydrogen peroxide + Pyridoxal phosphate (R00278, EC 1.4.3.5). Catalysed by pyridoxamine 5'-phosphate oxidase: pdxH (CP972_15825), pdxH (CP972_15930).
D-Ribose 5-phosphate + D-Glyceraldehyde 3-phosphate + L-Glutamine => Pyridoxal phosphate. D-Ribose 5-phosphate + D-Glyceraldehyde 3-phosphate + L-Glutamine <=> Pyridoxal phosphate + L-Glutamate + 3 H2O + Orthophosphate (R10089, EC 4.3.3.6). Catalysed by pyridoxal 5'-phosphate synthase pdxS subunit: pdxS (CP972_06590); pyridoxal 5'-phosphate synthase pdxT subunit: pdxT (CP972_06585).
O-Phospho-4-hydroxy-L-threonine => 4-Hydroxy-L-threonine. O-Phospho-4-hydroxy-L-threonine + H2O <=> 4-Hydroxy-L-threonine + Orthophosphate (R05086, EC 4.2.3.1). Catalysed by threonine synthase: CP972_16315, CP972_24320.
Pyridoxine <=> Pyridoxal. Pyridoxine + NADP+ <=> Pyridoxal + NADPH + H+ (R01708, EC 1.1.1.65). Catalysed by pyridoxine 4-dehydrogenase: CP972_13055.
Pyridoxine <=> Pyridoxal. Pyridoxine + Oxygen <=> Pyridoxal + Hydrogen peroxide (R01711, EC 1.4.3.5). Catalysed by pyridoxamine 5'-phosphate oxidase: pdxH.
Pyridoxamine phosphate => Pyridoxal phosphate. Pyridoxamine phosphate + H2O + Oxygen <=> Pyridoxal phosphate + Ammonia + Hydrogen peroxide (R00277, EC 1.4.3.5). Catalysed by pyridoxamine 5'-phosphate oxidase: pdxH.
Pyridoxamine <=> Pyridoxal. Pyridoxamine + H2O + Oxygen <=> Pyridoxal + Ammonia + Hydrogen peroxide (R01710, EC 1.4.3.5). Catalysed by pyridoxamine 5'-phosphate oxidase: pdxH.

Modules complete in this genome
Pyridoxal phosphate biosynthesis, R5P + glyceraldehyde-3P + glutamine => pyridoxal-P (M00916)
